# Or10j3
Organism: Mus musculus (translated from human by orthology)
Evidence: text mining, prediction, high-throughput screens or automatic expansion of pathway diagrams; not curated as such by hand
Identifier: E9PWV2

Text-mined or predicted regulation:
- Transcription factors without a cited paper, each regulates transcription of Or10j3: Stat1 [PAZAR, DoRothEA confidence D]